# Sulfur relay system - Metapseudomonas otitidis
KEGG pathway poj04122
Organism: Metapseudomonas otitidis (Prokaryotes > Bacteria > other Gammaproteobacteria > Metapseudomonas)
Projected from a reference pathway through KEGG orthologs, so not all of it need apply to this organism.
Class: Genetic Information Processing > Folding, sorting and degradation

Interactions and regulation (reference wiring, genes placed by orthology):
Key: -> activation, -| inhibition, => induced expression, =| repressed expression, --- binding, -+- dissociation, ..> indirect effect, -/- lost interaction, ... state change.
iscS -> sseA/rhdA
iscS -> tusA
tusA -> tusD
tusD -> tusC; PtoMrB4_22980 [tusE]
PtoMrB4_22980 [tusE] -> mnmA (binding/association)
iscS -> moeB/moeZ/PtoMrB4_37660 [moeZR]
iscS -> thiI

Genes:
mnmA (PtoMrB4_22790): tRNA-specific 2-thiouridylase MnmA [K00566; EC 2.8.1.13]
sseA (PtoMrB4_40580): putative 3-mercaptopyruvate sulfurtransferase [K01011; EC 2.8.1.1, 2.8.1.2]
rhdA (PtoMrB4_50790): sulfurtransferase [K01011; EC 2.8.1.1, 2.8.1.2]
thiI (PtoMrB4_52710): tRNA sulfurtransferase [K03151; EC 2.8.1.4]
thiS (PtoMrB4_03640): sulfur carrier protein [K03154]
moaE (PtoMrB4_46120): molybdopterin synthase catalytic subunit [K03635; EC 2.8.1.12]
moaC (PtoMrB4_46140): cyclic pyranopterin monophosphate synthase accessory protein [K03637; EC 4.6.1.17]
moaB2 (PtoMrB4_17100): molybdenum cofactor biosynthesis protein B [K03638; EC 2.7.7.75]
moaA2 (PtoMrB4_35740): GTP 3',8-cyclase 2 [K03639; EC 4.1.99.22]
moaA (PtoMrB4_40360): cyclic pyranopterin phosphate synthase [K03639; EC 4.1.99.22]
tusA (PtoMrB4_33860): sulfurtransferase TusD [K04085; EC 2.8.1.-]
iscS (PtoMrB4_45550): cysteine desulfurase IscS [K04487; EC 2.8.1.7]
tusD (PtoMrB4_23010): tRNA 2-thiouridine synthesizing protein D [K07235; EC 2.8.1.-]
tusC (PtoMrB4_23000): tRNA 2-thiouridine synthesizing protein C [K07236]
PtoMrB4_22980: sulfurtransferase [K11179; EC 2.8.1.-]
moeB (PtoMrB4_47570): molybdopterin-synthase adenylyltransferase MoeB [K21029; EC 2.7.7.80]
PtoMrB4_26880: peptidase [K21140; EC 3.13.1.6]
PtoMrB4_37670: hypothetical protein [K21140; EC 3.13.1.6]
moeZ (PtoMrB4_26890): putative adenylyltransferase/sulfurtransferase MoeZ [K21147; EC 2.7.7.80, 2.7.7.-, 2.8.1.11, 2.8.1.-]
PtoMrB4_37660: molybdopterin biosynthesis protein MoeB [K21147; EC 2.7.7.80, 2.7.7.-, 2.8.1.11, 2.8.1.-]
